AMP biosynthesis via de novo pathway in Helicobacter typhlonius

Class: Purine metabolism. Proteins placed by automatic annotation (unreviewed entries).

Sub-pathway: AMP from IMP
Step 1 of 2: adenylosuccinate synthase (EC 6.3.4.4). Genes: purA (LS75_006370, A0A099UGG0)
  IMP + L-aspartate + GTP = N(6)-(1,2-dicarboxyethyl)-AMP + GDP + phosphate + 2 H(+) [RHEA:15753]
Step 2 of 2: adenylosuccinate lyase (EC 4.3.2.2). Genes: LS75_001175 (A0A099UDJ8)
  (2S)-2-[5-amino-1-(5-phospho-beta-D-ribosyl)imidazole-4-carboxamido]succinate = 5-amino-1-(5-phospho-beta-D-ribosyl)imidazole-4-carboxamide + fumarate [RHEA:23920]
  N(6)-(1,2-dicarboxyethyl)-AMP = fumarate + AMP [RHEA:16853]
